MapMan bin: Cellular respiration > oxidative phosphorylation > cytochrome c oxidase complex > core components > component COX2
Species: Oryza sativa Japonica Group
Database: MapMan bin assignment (MapMan store resource 541)
Identifier: 2.4.5.1.2
Parent bin: Cellular respiration > oxidative phosphorylation > cytochrome c oxidase complex > core components

Genes assigned to this bin (2):
- p04373|cox2_orysj
- q8hcp6|q8hcp6_orysj
